Carbohydrate-active enzymes of one genome, by CAZy family (locus or protein name [GenBank protein]).
Glycoside Hydrolases (GH) in 22 proteins; GlycosylTransferases (GT) in 29 proteins; Carbohydrate Esterases (CE) in 1 proteins; Carbohydrate-Binding Modules (CBM) in 1 proteins

GH1 (1): D1869_03800 [QGR16423.1]
GH13 (2): D1869_06680 [QGR18446.1]; D1869_06690 (TreZ) [QGR16897.1]
GH15 (5): D1869_05095 [QGR16633.1]; D1869_11085 [QGR17656.1]; D1869_04010 [QGR16458.1]; D1869_05250 [QGR16658.1]; D1869_06305 (fragment) [QGR16841.1]
GH31 (1): D1869_13685 [QGR18123.1]
GH36 (1): D1869_13815 [QGR18148.1]
GH38 (1): D1869_06095 [QGR16804.1]
GH57 (2): D1869_05275 [QGR16663.1]; D1869_04000 [QGR16456.1]
GH116 (4): D1869_04640 [QGR16561.1]; D1869_13700 [QGR18126.1]; D1869_14095 [QGR18192.1]; D1869_13690 [QGR18124.1]
GH133 (1): D1869_04015 [QGR16459.1]
GH166 (1): D1869_09735 [QGR17443.1]
GH170 (1): D1869_04650 [QGR16563.1]
GHnc (1): D1869_06635 [QGR16890.1]
GT2 (9): D1869_10850 [QGR17627.1]; D1869_07905 [QGR17116.1]; D1869_12820 [QGR17964.1]; D1869_12045 [QGR17824.1]; D1869_12800 [QGR17960.1]; D1869_11105 [QGR17660.1]; D1869_04505 [QGR16540.1]; D1869_02450 [QGR16178.1]; D1869_10975 [QGR17642.1]
GT4 (13): D1869_10890 [QGR17635.1]; D1869_10920 [QGR17640.1]; D1869_13075 [QGR18013.1]; D1869_10900 [QGR17637.1]; D1869_06300 [QGR16840.1]; D1869_08015 [QGR17136.1]; D1869_10910 [QGR17639.1]; D1869_12035 [QGR17823.1]; D1869_01750 [QGR16050.1]; D1869_10880 [QGR17633.1]; D1869_00385 [QGR15819.1]; D1869_11035 [QGR18496.1]; D1869_10905 [QGR17638.1]
GT5 (1): D1869_03995 [QGR16455.1]
GT21 (1): D1869_12600 [QGR17924.1]
GT35 (1): D1869_04475 [QGR16534.1]
GT66 (1): D1869_06625 [QGR16889.1]
GT115 (1): D1869_06410 [QGR16854.1]
GTnc (2): D1869_13040 [QGR18006.1]; D1869_12885 [QGR17977.1]
CE9 (1): D1869_13785 (NagA) [QGR18142.1]
CBM48+GH13 (1): D1869_06685 (GlgX) [QGR16896.1]

Together, these records describe Sulfurisphaera ohwakuensis TA-1.